Organism: Hebeloma cylindrosporum. Proteins placed by automatic annotation (unreviewed entries).

Sub-pathway: nicotinate D-ribonucleotide from nicotinate
Step 1 of 1: nicotinate phosphoribosyltransferase (EC 6.3.4.21). Genes: M413DRAFT_179613 (A0A0C2XQ25)
  5-phospho-alpha-D-ribose 1-diphosphate + nicotinate + ATP + H2O = nicotinate beta-D-ribonucleotide + ADP + phosphate + diphosphate [RHEA:36163]

Sub-pathway: quinolinate from L-kynurenine
Step 1 of 3: kynurenine 3-monooxygenase (EC 1.14.13.9). Genes: BNA4 (M413DRAFT_21477, A0A0C3CYI0)
  L-kynurenine + NADPH + O2 + H(+) = 3-hydroxy-L-kynurenine + NADP(+) + H2O [RHEA:20545]
Step 2 of 3: kynureninase (EC 3.7.1.3). Genes: BNA5 (M413DRAFT_438380, A0A0C3CKI6)
  L-kynurenine + H2O = anthranilate + L-alanine + H(+) [RHEA:16813]
  3-hydroxy-L-kynurenine + H2O = 3-hydroxyanthranilate + L-alanine + H(+) [RHEA:25143]

Sub-pathway: nicotinate D-ribonucleotide from quinolinate
Step 1 of 1: nicotinate-nucleotide diphosphorylase (carboxylating) (EC 2.4.2.19). Genes: M413DRAFT_17033 (A0A0C2YZF4)
  nicotinate beta-D-ribonucleotide + CO2 + diphosphate = quinolinate + 5-phospho-alpha-D-ribose 1-diphosphate + 2 H(+) [RHEA:12733]

Sub-pathway: deamido-NAD(+) from nicotinate D-ribonucleotide
Step 1 of 1: nicotinate-nucleotide adenylyltransferase (EC 2.7.7.18); nicotinamide-nucleotide adenylyltransferase (EC 2.7.7.1). Genes: M413DRAFT_446503 (A0A0C3BUG5)
  nicotinate beta-D-ribonucleotide + ATP + H(+) = deamido-NAD(+) + diphosphate [RHEA:22860]
  beta-nicotinamide D-ribonucleotide + ATP + H(+) = diphosphate + NAD(+) [RHEA:21360]

Sub-pathway: NAD(+) from deamido-NAD(+) (L-Gln route)
Step 1 of 1: NAD(+) synthase (glutamine-hydrolyzing) (EC 6.3.5.1). Genes: M413DRAFT_442469 (A0A0C3C6I7)
  deamido-NAD(+) + L-glutamine + ATP + H2O = L-glutamate + AMP + diphosphate + NAD(+) + H(+) [RHEA:24384]

Pathway: NAD(+) biosynthesis (cofactor biosynthesis) in Hebeloma cylindrosporum.
